Pathway: Porphyrin metabolism - Pseudomonas azerbaijanorientalis
KEGG pathway paze00860
Organism: Pseudomonas azerbaijanorientalis (Prokaryotes > Bacteria > other Gammaproteobacteria > Pseudomonas)
Projected from a reference pathway through KEGG orthologs, so not all of it need apply to this organism.
Class: Metabolism > Metabolism of cofactors and vitamins

Heme biosynthesis, plants and bacteria, glutamate => heme (module M00121, complete in this genome)
1) L-Glutamate => L-Glutamyl-tRNA(Glu). tRNA(Glu) + L-Glutamate + ATP <=> L-Glutamyl-tRNA(Glu) + Diphosphate + AMP (R05578, EC 6.1.1.17). Catalysed by glutamyl-tRNA synthetase: gltX (KSS91_09585).
2) L-Glutamyl-tRNA(Glu) => (S)-4-Amino-5-oxopentanoate. L-Glutamyl-tRNA(Glu) + NADPH + H+ <=> (S)-4-Amino-5-oxopentanoate + tRNA(Glu) + NADP+ (R04109, EC 1.2.1.70). Catalysed by glutamyl-tRNA reductase: hemA (KSS91_24370).
3) (S)-4-Amino-5-oxopentanoate => 5-Aminolevulinate. 5-Aminolevulinate <=> (S)-4-Amino-5-oxopentanoate (R02272, EC 5.4.3.8). Catalysed by glutamate-1-semialdehyde 2,1-aminomutase: hemL (KSS91_25310).
4) 5-Aminolevulinate => Porphobilinogen. 2 5-Aminolevulinate <=> Porphobilinogen + 2 H2O (R00036, EC 4.2.1.24). Catalysed by porphobilinogen synthase: hemB (KSS91_27840).
5) Porphobilinogen => Hydroxymethylbilane. 4 Porphobilinogen + H2O <=> Hydroxymethylbilane + 4 Ammonia (R00084, EC 2.5.1.61). Catalysed by hydroxymethylbilane synthase: hemC (KSS91_27925).
6) Hydroxymethylbilane => Uroporphyrinogen III. Hydroxymethylbilane <=> Uroporphyrinogen III + H2O (R03165, EC 4.2.1.75). Catalysed by uroporphyrinogen-III synthase: KSS91_27920.
7) Uroporphyrinogen III => Coproporphyrinogen III. Uroporphyrinogen III <=> Coproporphyrinogen III + 4 CO2 (R03197, EC 4.1.1.37). Catalysed by uroporphyrinogen decarboxylase: hemE (KSS91_02565).
8) Coproporphyrinogen III => Protoporphyrinogen IX. Coproporphyrinogen III + Oxygen <=> Protoporphyrinogen IX + 2 CO2 + 2 H2O (R03220, EC 1.3.3.3). Catalysed by coproporphyrinogen III oxidase: hemF (KSS91_00800). Alternatively: Coproporphyrinogen III + 2 S-Adenosyl-L-methionine <=> Protoporphyrinogen IX + 2 CO2 + 2 L-Methionine + 2 5'-Deoxyadenosine (R06895, EC 1.3.98.3). Catalysed by oxygen-independent coproporphyrinogen III oxidase: hemN (KSS91_09040).
9) Protoporphyrinogen IX => Protoporphyrin. Protoporphyrinogen IX + 3 Acceptor <=> Protoporphyrin + 3 Reduced acceptor (R12605, EC 1.3.99.-). Catalysed by protoporphyrinogen IX oxidase: hemJ (KSS91_26095).
10) Protoporphyrin => Heme. Protoporphyrin + Fe2+ <=> Heme + 2 H+ (R00310, EC 4.98.1.1). Catalysed by protoporphyrin/coproporphyrin ferrochelatase: hemH (KSS91_24300).

Cobalamin biosynthesis, cobyrinate a,c-diamide => cobalamin (module M00122, complete in this genome)
1) Cob(II)yrinate a,c diamide => Adenosyl cobyrinate a,c diamide. 2 ATP + 2 Cob(II)yrinate a,c diamide + [Reduced NADPH---hemoprotein reductase] <=> 2 Triphosphate + 2 Adenosyl cobyrinate a,c diamide + [Oxidized NADPH---hemoprotein reductase] (R12184, EC 2.5.1.17). Catalysed by cob(I)alamin adenosyltransferase: KSS91_23075; cob(I)alamin adenosyltransferase: cobO (KSS91_20455).
2) Adenosyl cobyrinate a,c diamide => Adenosyl cobyrinate hexaamide. Adenosyl cobyrinate a,c diamide + 4 L-Glutamine + 4 ATP + 4 H2O <=> Adenosyl cobyrinate hexaamide + 4 L-Glutamate + 4 Orthophosphate + 4 ADP (R05225, EC 6.3.5.10). Catalysed by adenosylcobyric acid synthase: KSS91_20430.
3) Adenosyl cobyrinate hexaamide => Adenosyl cobinamide. ATP + Adenosyl cobyrinate hexaamide + (R)-1-Aminopropan-2-ol <=> ADP + Orthophosphate + Adenosyl cobinamide (R07302, EC 6.3.1.10). Catalysed by cobalamin biosynthesis protein CobC: cobD (KSS91_20435); adenosylcobinamide-phosphate synthase: cbiB (KSS91_20440).
4) Adenosyl cobinamide => Adenosyl cobinamide phosphate. Adenosyl cobinamide + ATP <=> Adenosyl cobinamide phosphate + ADP (R05221, EC 2.7.1.156). Catalysed by adenosylcobinamide kinase / adenosylcobinamide-phosphate guanylyltransferase: cobU (KSS91_20425). Alternatively: Adenosyl cobinamide + GTP <=> Adenosyl cobinamide phosphate + GDP (R06558, EC 2.7.1.156). Catalysed by adenosylcobinamide kinase / adenosylcobinamide-phosphate guanylyltransferase: cobU.
  Alternative to steps 3-4: Adenosyl cobyrinate hexaamide => Adenosyl cobinamide phosphate. Adenosyl cobyrinate hexaamide + D-1-Aminopropan-2-ol O-phosphate + ATP <=> Adenosyl cobinamide phosphate + ADP + Orthophosphate (R06529, EC 6.3.1.10). Catalysed by cobalamin biosynthesis protein CobC: cobD; adenosylcobinamide-phosphate synthase: cbiB.
5) Adenosyl cobinamide phosphate => Adenosine-GDP-cobinamide. Adenosyl cobinamide phosphate + GTP <=> Adenosine-GDP-cobinamide + Diphosphate (R05222, EC 2.7.7.62). Catalysed by adenosylcobinamide kinase / adenosylcobinamide-phosphate guanylyltransferase: cobU.
6) New starting compound: Dimethylbenzimidazole => N1-(5-Phospho-alpha-D-ribosyl)-5,6-dimethylbenzimidazole. Nicotinate D-ribonucleotide + Dimethylbenzimidazole <=> Nicotinate + N1-(5-Phospho-alpha-D-ribosyl)-5,6-dimethylbenzimidazole + H+ (R04148, EC 2.4.2.21). Catalysed by nicotinate-nucleotide--dimethylbenzimidazole phosphoribosyltransferase: cobT (KSS91_20420).
7) N1-(5-Phospho-alpha-D-ribosyl)-5,6-dimethylbenzimidazole => alpha-Ribazole. N1-(5-Phospho-alpha-D-ribosyl)-5,6-dimethylbenzimidazole + H2O <=> alpha-Ribazole + Orthophosphate (R04594, EC 3.1.3.73). Catalysed by alpha-ribazole phosphatase: KSS91_20415.
8) Adenosine-GDP-cobinamide + alpha-Ribazole => Cobamide coenzyme. Cobamide coenzyme + GMP <=> Adenosine-GDP-cobinamide + alpha-Ribazole (R05223, EC 2.7.8.26). Catalysed by adenosylcobinamide-GDP ribazoletransferase: KSS91_20410.

Siroheme biosynthesis, glutamyl-tRNA => siroheme (module M00846, complete in this genome)
1) L-Glutamyl-tRNA(Glu) => (S)-4-Amino-5-oxopentanoate. Reaction R04109 (hemA), as in step 2 of module M00121.
2) (S)-4-Amino-5-oxopentanoate => 5-Aminolevulinate. Reaction R02272 (hemL), as in step 3 of module M00121.
3) 5-Aminolevulinate => Porphobilinogen. Reaction R00036 (hemB), as in step 4 of module M00121.
4) Porphobilinogen => Hydroxymethylbilane. Reaction R00084 (hemC), as in step 5 of module M00121.
5) Hydroxymethylbilane => Uroporphyrinogen III. Reaction R03165 (KSS91_27920), as in step 6 of module M00121.
6) Uroporphyrinogen III => Precorrin 2. 2 S-Adenosyl-L-methionine + Uroporphyrinogen III <=> 2 S-Adenosyl-L-homocysteine + Precorrin 2 (R03194, EC 2.1.1.107). Catalysed by uroporphyrin-III C-methyltransferase / precorrin-2 dehydrogenase / sirohydrochlorin ferrochelatase: cysG (KSS91_18445); uroporphyrin-III C-methyltransferase: cobA (KSS91_08835); uroporphyrin-III C-methyltransferase: KSS91_27915.
7) Precorrin 2 => Sirohydrochlorin. Precorrin 2 + NAD+ <=> Sirohydrochlorin + NADH + H+ (R03947, EC 1.3.1.76). Catalysed by uroporphyrin-III C-methyltransferase / precorrin-2 dehydrogenase / sirohydrochlorin ferrochelatase: cysG.
8) Sirohydrochlorin => Siroheme. Siroheme + 2 H+ <=> Fe2+ + Sirohydrochlorin (R02864, EC 4.99.1.4). Catalysed by uroporphyrin-III C-methyltransferase / precorrin-2 dehydrogenase / sirohydrochlorin ferrochelatase: cysG.

Cobalamin biosynthesis, anaerobic, uroporphyrinogen III => sirohydrochlorin => cobyrinate a,c-diamide (module M00924, partly present)
1) Uroporphyrinogen III => Precorrin 2. Reaction R03194 (cysG, cobA, KSS91_27915), as in step 6 of module M00846.
2) Precorrin 2 => Sirohydrochlorin. Reaction R03947 (cysG), as in step 7 of module M00846.
3) Sirohydrochlorin => Cobalt-sirohydrochlorin. Reaction R05807. No gene is listed for this step.
4) Cobalt-sirohydrochlorin => Cobalt-factor III. Cobalt-sirohydrochlorin + S-Adenosyl-L-methionine <=> Cobalt-factor III + S-Adenosyl-L-homocysteine (R05808, EC 2.1.1.151). Catalysed by precorrin-2/cobalt-factor-2 C20-methyltransferase: KSS91_03570.
5) Cobalt-factor III => Cobalt-precorrin 4. S-Adenosyl-L-methionine + Cobalt-factor III + Reduced acceptor <=> S-Adenosyl-L-homocysteine + Cobalt-precorrin 4 + Acceptor (R11580, EC 2.1.1.272). Catalysed by cobalt-precorrin 5A hydrolase / cobalt-factor III methyltransferase / precorrin-3B C17-methyltransferase: cobJ (KSS91_03575).
6) Cobalt-precorrin 4 => Cobalt-precorrin 5A. Cobalt-precorrin 4 + S-Adenosyl-L-methionine <=> Cobalt-precorrin 5A + S-Adenosyl-L-homocysteine (R05810, EC 2.1.1.271). Catalysed by precorrin-4/cobalt-precorrin-4 C11-methyltransferase: cobM (KSS91_12885).
7) Cobalt-precorrin 5A => Cobalt-precorrin 5B. Cobalt-precorrin 5A + H2O <=> Cobalt-precorrin 5B + Acetaldehyde (R07772, EC 3.7.1.12). Catalysed by cobalt-precorrin 5A hydrolase: KSS91_12890; cobalt-precorrin 5A hydrolase / cobalt-factor III methyltransferase / precorrin-3B C17-methyltransferase: cobJ.
8) Cobalt-precorrin 5B => Cobalt-precorrin 6. Cobalt-precorrin 5B + S-Adenosyl-L-methionine <=> Cobalt-precorrin 6 + S-Adenosyl-L-homocysteine (R07773, EC 2.1.1.195). Catalysed by cobalt-precorrin-5B (C1)-methyltransferase: KSS91_03545.
9) Cobalt-precorrin 6 => Cobalt-dihydro-precorrin 6. Cobalt-precorrin 6 + NADH + H+ <=> Cobalt-dihydro-precorrin 6 + NAD+ (R05812, EC 1.3.1.106). Catalysed by precorrin-6A/cobalt-precorrin-6A reductase: KSS91_03540.
10) Cobalt-dihydro-precorrin 6 => Cobalt-precorrin 7. Cobalt-dihydro-precorrin 6 + S-Adenosyl-L-methionine <=> Cobalt-precorrin 7 + S-Adenosyl-L-homocysteine + CO2 (R07774, EC 2.1.1.196). Catalysed by precorrin-6B C5,15-methyltransferase / cobalt-precorrin-6B C5,C15-methyltransferase: cbiE (KSS91_03550).
11) Cobalt-precorrin 7 => Cobalt-precorrin 8. Cobalt-precorrin 7 + S-Adenosyl-L-methionine <=> Cobalt-precorrin 8 + S-Adenosyl-L-homocysteine (R07775, EC 2.1.1.289). Catalysed by precorrin-6B C5,15-methyltransferase / cobalt-precorrin-6B C5,C15-methyltransferase: cbiE.
12) Cobalt-precorrin 8 <=> Cobyrinate (R05814, EC 5.4.99.60). Catalysed by precorrin-8X/cobalt-precorrin-8 methylmutase: KSS91_03565.
13) Cobyrinate => Cob(II)yrinate a,c diamide. Cobyrinate + 2 L-Glutamine + 2 ATP + 2 H2O <=> Cob(II)yrinate a,c diamide + 2 L-Glutamate + 2 ADP + 2 Orthophosphate (R05815, EC 6.3.5.11). Catalysed by cobyrinic acid a,c-diamide synthase: KSS91_20450.

Cobalamin biosynthesis, aerobic, uroporphyrinogen III => precorrin 2 => cobyrinate a,c-diamide (module M00925, partly present)
1) Uroporphyrinogen III => Precorrin 2. Reaction R03194 (cysG, cobA, KSS91_27915), as in step 6 of module M00846.
2) Precorrin 2 => Precorrin 3A. S-Adenosyl-L-methionine + Precorrin 2 <=> S-Adenosyl-L-homocysteine + Precorrin 3A + H+ (R03948, EC 2.1.1.130). Catalysed by precorrin-2/cobalt-factor-2 C20-methyltransferase: KSS91_03570.
3) Precorrin 3A => Precorrin 3B. Precorrin 3A + Oxygen + NADH + H+ <=> Precorrin 3B + NAD+ + H2O (R05217, EC 1.14.13.83). Catalysed by precorrin-3B synthase: cobG (KSS91_03560).
4) Precorrin 3B => Precorrin 4. S-Adenosyl-L-methionine + Precorrin 3B <=> S-Adenosyl-L-homocysteine + Precorrin 4 (R05180, EC 2.1.1.131). Catalysed by cobalt-precorrin 5A hydrolase / cobalt-factor III methyltransferase / precorrin-3B C17-methyltransferase: cobJ.
5) Precorrin 4 => Precorrin 5. S-Adenosyl-L-methionine + Precorrin 4 <=> S-Adenosyl-L-homocysteine + Precorrin 5 (R05181, EC 2.1.1.133). Catalysed by precorrin-4/cobalt-precorrin-4 C11-methyltransferase: cobM.
6) Precorrin 5 => Precorrin 6X. Precorrin 6X + Acetate + S-Adenosyl-L-homocysteine <=> Precorrin 5 + S-Adenosyl-L-methionine + H2O (R05219, EC 2.1.1.152). Catalysed by precorrin-6A synthase: cobF (KSS91_10890).
7) Precorrin 6X => Precorrin 6Y. Precorrin 6Y + NADP+ <=> Precorrin 6X + NADPH + H+ (R05150, EC 1.3.1.54). Catalysed by precorrin-6A/cobalt-precorrin-6A reductase: KSS91_03540.
8) Precorrin 6Y => Precorrin 8X. 2 S-Adenosyl-L-methionine + Precorrin 6Y <=> 2 S-Adenosyl-L-homocysteine + Precorrin 8X + CO2 (R05149, EC 2.1.1.132). Catalysed by precorrin-6B C5,15-methyltransferase / cobalt-precorrin-6B C5,C15-methyltransferase: cbiE.
9) Precorrin 8X <=> Hydrogenobyrinate (R05177, EC 5.4.99.61). Catalysed by precorrin-8X/cobalt-precorrin-8 methylmutase: KSS91_03565.
10) Hydrogenobyrinate => Hydrogenobyrinate a,c diamide. Hydrogenobyrinate + 2 L-Glutamine + 2 ATP + 2 H2O <=> Hydrogenobyrinate a,c diamide + 2 Orthophosphate + 2 L-Glutamate + 2 ADP (R05224, EC 6.3.5.9). Catalysed by cobyrinic acid a,c-diamide synthase: KSS91_20450.
11) Hydrogenobyrinate a,c diamide => Cob(II)yrinate a,c diamide. Hydrogenobyrinate a,c diamide + Cobalt ion + ATP + H2O <=> Cob(II)yrinate a,c diamide + Orthophosphate + ADP + H+ (R05227, EC 6.6.1.2). Catalysed by cobaltochelatase CobN: cobN (KSS91_12910).

Further reactions
  Coproporphyrin III => Fe-coproporphyrin III. Fe-coproporphyrin III + 2 H+ <=> Coproporphyrin III + Fe2+ (R11329, EC 4.99.1.9). Catalysed by protoporphyrin/coproporphyrin ferrochelatase: hemH.
  Cob(I)yrinate a,c diamide => Adenosyl cobyrinate a,c diamide. Cob(I)yrinate a,c diamide + ATP <=> Adenosyl cobyrinate a,c diamide + Triphosphate (R05220, EC 2.5.1.17). Catalysed by cob(I)alamin adenosyltransferase: KSS91_23075; cob(I)alamin adenosyltransferase: cobO.
  Uroporphyrinogen I => Coproporphyrinogen I. Uroporphyrinogen I <=> Coproporphyrinogen I + 4 CO2 (R04972, EC 4.1.1.37). Catalysed by uroporphyrinogen decarboxylase: hemE.
  Protoporphyrin => Magnesium protoporphyrin. ATP + Protoporphyrin + Magnesium cation + H2O <=> ADP + Orthophosphate + Magnesium protoporphyrin + 2 H+ (R03877, EC 6.6.1.1). Catalysed by magnesium chelatase subunit I: KSS91_12915.
  Fe2+ => Fe3+. Oxygen + 4 Fe2+ + 4 H+ <=> 4 Fe3+ + 2 H2O (R00078, EC 1.16.3.1). Catalysed by bacterioferritin: bfr (KSS91_23545), bfr (KSS91_25800).
  Heme => Heme O. Heme + H2O + trans,trans-Farnesyl diphosphate <=> Heme O + Diphosphate (R07411, EC 2.5.1.141). Catalysed by heme o synthase: cyoE (KSS91_00980), cyoE (KSS91_05120).
  Heme O => Heme A. Heme O + H2O + 2 Acceptor <=> Heme A + 2 Reduced acceptor (R07412, EC 1.17.99.9). Catalysed by heme a synthase: KSS91_00975.
  Heme => Biliverdin-IX-delta + Fe2+. Heme + 3 Reduced acceptor + 3 Oxygen <=> Biliverdin-IX-delta + CO + Fe2+ + 3 Acceptor + 3 H2O (R11816, EC 1.14.99.58). Catalysed by heme oxygenase (biliverdin-IX-beta and delta-forming): KSS91_22855; heme oxygenase (biliverdin-IX-beta and delta-forming): KSS91_23450.
  Heme => Biliverdin-IX-beta + Fe2+. Heme + 3 Reduced acceptor + 3 Oxygen <=> Biliverdin-IX-beta + CO + Fe2+ + 3 Acceptor + 3 H2O (R11817, EC 1.14.99.58). Catalysed by heme oxygenase (biliverdin-IX-beta and delta-forming): KSS91_22855; heme oxygenase (biliverdin-IX-beta and delta-forming): KSS91_23450.
  Cob(I)alamin => Cobamide coenzyme. ATP + Cob(I)alamin <=> Triphosphate + Cobamide coenzyme (R01492, EC 2.5.1.17). Catalysed by cob(I)alamin adenosyltransferase: KSS91_23075; cob(I)alamin adenosyltransferase: cobO.
  Cobinamide => Adenosyl cobinamide. ATP + Cobinamide <=> Triphosphate + Adenosyl cobinamide (R07268, EC 2.5.1.17). Catalysed by cob(I)alamin adenosyltransferase: KSS91_23075; cob(I)alamin adenosyltransferase: cobO.

Modules complete in this genome
  Heme biosynthesis, plants and bacteria, glutamate => heme (M00121)
  Cobalamin biosynthesis, cobyrinate a,c-diamide => cobalamin (M00122)
  Siroheme biosynthesis, glutamyl-tRNA => siroheme (M00846)
